# Stac2
Organism: Rattus norvegicus (translated from human by orthology)
Identifier: A0A0G2JU98

Regulation collected from pathway and interaction resources:
- Binding partners, no direction known: Atxn1 [HPRD, IntAct, SPIKE; PMID 16713569, 32814053]